Fatty acid degradation - Moraxella canis
KEGG pathway mcah00071
Organism: Moraxella canis (Prokaryotes > Bacteria > other Gammaproteobacteria > Moraxella)
Derived from the reference map by orthology, which does not show that the pathway is active here.
Only part of this genome's gene assignments is listed here.
Class: Metabolism > Lipid metabolism

[beta-Oxidation (module M00087, partly present)]
(1) Palmitoyl-CoA => trans-Hexadec-2-enoyl-CoA. Reaction R01279.
(2) trans-Hexadec-2-enoyl-CoA <=> (S)-3-Hydroxyhexadecanoyl-CoA. (S)-3-Hydroxyhexadecanoyl-CoA <=> trans-Hexadec-2-enoyl-CoA + H2O (R04738, EC 4.2.1.17). Catalysed by 3-hydroxyacyl-CoA dehydrogenase / enoyl-CoA hydratase / 3-hydroxybutyryl-CoA epimerase / enoyl-CoA isomerase: fadB (U0021_05395).
(3) (S)-3-Hydroxyhexadecanoyl-CoA <=> 3-Oxopalmitoyl-CoA. (S)-3-Hydroxyhexadecanoyl-CoA + NAD+ <=> 3-Oxopalmitoyl-CoA + NADH + H+ (R04737, EC 1.1.1.35). Catalysed by 3-hydroxyacyl-CoA dehydrogenase / enoyl-CoA hydratase / 3-hydroxybutyryl-CoA epimerase / enoyl-CoA isomerase: fadB.
(4) 3-Oxopalmitoyl-CoA <=> Tetradecanoyl-CoA + Acetyl-CoA. Tetradecanoyl-CoA + Acetyl-CoA <=> CoA + 3-Oxopalmitoyl-CoA (R03991, EC 2.3.1.16). Catalysed by acetyl-CoA acyltransferase: fadA (U0021_05400).
(5) Tetradecanoyl-CoA => trans-Tetradec-2-enoyl-CoA. Reaction R03990.
(6) trans-Tetradec-2-enoyl-CoA <=> (S)-3-Hydroxytetradecanoyl-CoA. (S)-3-Hydroxytetradecanoyl-CoA <=> trans-Tetradec-2-enoyl-CoA + H2O (R04740, EC 4.2.1.17). Catalysed by 3-hydroxyacyl-CoA dehydrogenase / enoyl-CoA hydratase / 3-hydroxybutyryl-CoA epimerase / enoyl-CoA isomerase: fadB.
(7) (S)-3-Hydroxytetradecanoyl-CoA <=> 3-Oxotetradecanoyl-CoA. (S)-3-Hydroxytetradecanoyl-CoA + NAD+ <=> 3-Oxotetradecanoyl-CoA + NADH (R04739, EC 1.1.1.35). Catalysed by 3-hydroxyacyl-CoA dehydrogenase / enoyl-CoA hydratase / 3-hydroxybutyryl-CoA epimerase / enoyl-CoA isomerase: fadB.
(8) 3-Oxotetradecanoyl-CoA <=> Lauroyl-CoA + Acetyl-CoA. Lauroyl-CoA + Acetyl-CoA <=> CoA + 3-Oxotetradecanoyl-CoA (R03858, EC 2.3.1.16). Catalysed by acetyl-CoA acyltransferase: fadA.
(9) Lauroyl-CoA => 2-trans-Dodecenoyl-CoA. Reaction R03857.
(10) 2-trans-Dodecenoyl-CoA <=> (S)-3-Hydroxydodecanoyl-CoA. (S)-3-Hydroxydodecanoyl-CoA <=> 2-trans-Dodecenoyl-CoA + H2O (R04170, EC 4.2.1.17). Catalysed by 3-hydroxyacyl-CoA dehydrogenase / enoyl-CoA hydratase / 3-hydroxybutyryl-CoA epimerase / enoyl-CoA isomerase: fadB.
(11) (S)-3-Hydroxydodecanoyl-CoA <=> 3-Oxododecanoyl-CoA. (S)-3-Hydroxydodecanoyl-CoA + NAD+ <=> 3-Oxododecanoyl-CoA + NADH + H+ (R04741, EC 1.1.1.35). Catalysed by 3-hydroxyacyl-CoA dehydrogenase / enoyl-CoA hydratase / 3-hydroxybutyryl-CoA epimerase / enoyl-CoA isomerase: fadB.
(12) 3-Oxododecanoyl-CoA <=> Decanoyl-CoA + Acetyl-CoA. Decanoyl-CoA + Acetyl-CoA <=> CoA + 3-Oxododecanoyl-CoA (R04742, EC 2.3.1.16). Catalysed by acetyl-CoA acyltransferase: fadA.
(13) Decanoyl-CoA => trans-Dec-2-enoyl-CoA. Reaction R04754.
(14) trans-Dec-2-enoyl-CoA <=> (S)-Hydroxydecanoyl-CoA. (S)-Hydroxydecanoyl-CoA <=> trans-Dec-2-enoyl-CoA + H2O (R04744, EC 4.2.1.17). Catalysed by 3-hydroxyacyl-CoA dehydrogenase / enoyl-CoA hydratase / 3-hydroxybutyryl-CoA epimerase / enoyl-CoA isomerase: fadB.
(15) (S)-Hydroxydecanoyl-CoA <=> 3-Oxodecanoyl-CoA. Reaction R04743.
(16) 3-Oxodecanoyl-CoA <=> Octanoyl-CoA + Acetyl-CoA. Octanoyl-CoA + Acetyl-CoA <=> CoA + 3-Oxodecanoyl-CoA (R03778, EC 2.3.1.16). Catalysed by acetyl-CoA acyltransferase: fadA.
(17) Octanoyl-CoA => trans-Oct-2-enoyl-CoA. Reaction R03777.
(18) trans-Oct-2-enoyl-CoA <=> (S)-3-Hydroxyoctanoyl-CoA. (S)-3-Hydroxyoctanoyl-CoA <=> trans-Oct-2-enoyl-CoA + H2O (R04746, EC 4.2.1.17). Catalysed by 3-hydroxyacyl-CoA dehydrogenase / enoyl-CoA hydratase / 3-hydroxybutyryl-CoA epimerase / enoyl-CoA isomerase: fadB.
(19) (S)-3-Hydroxyoctanoyl-CoA <=> 3-Oxooctanoyl-CoA. (S)-3-Hydroxyoctanoyl-CoA + NAD+ <=> 3-Oxooctanoyl-CoA + NADH + H+ (R04745, EC 1.1.1.35). Catalysed by 3-hydroxyacyl-CoA dehydrogenase / enoyl-CoA hydratase / 3-hydroxybutyryl-CoA epimerase / enoyl-CoA isomerase: fadB.
(20) 3-Oxooctanoyl-CoA <=> Hexanoyl-CoA + Acetyl-CoA. Hexanoyl-CoA + Acetyl-CoA <=> CoA + 3-Oxooctanoyl-CoA (R04747, EC 2.3.1.16). Catalysed by acetyl-CoA acyltransferase: fadA.
(21) Hexanoyl-CoA => trans-Hex-2-enoyl-CoA. Reaction R04751.
(22) trans-Hex-2-enoyl-CoA <=> (S)-Hydroxyhexanoyl-CoA. (S)-Hydroxyhexanoyl-CoA <=> trans-Hex-2-enoyl-CoA + H2O (R04749, EC 4.2.1.17). Catalysed by 3-hydroxyacyl-CoA dehydrogenase / enoyl-CoA hydratase / 3-hydroxybutyryl-CoA epimerase / enoyl-CoA isomerase: fadB.
(23) (S)-Hydroxyhexanoyl-CoA <=> 3-Oxohexanoyl-CoA. (S)-Hydroxyhexanoyl-CoA + NAD+ <=> 3-Oxohexanoyl-CoA + NADH + H+ (R04748, EC 1.1.1.35). Catalysed by 3-hydroxyacyl-CoA dehydrogenase / enoyl-CoA hydratase / 3-hydroxybutyryl-CoA epimerase / enoyl-CoA isomerase: fadB.
(24) 3-Oxohexanoyl-CoA <=> Butanoyl-CoA + Acetyl-CoA. Acetyl-CoA + Butanoyl-CoA <=> CoA + 3-Oxohexanoyl-CoA (R01177, EC 2.3.1.16, 2.3.1.9). Catalysed by acetyl-CoA C-acetyltransferase: U0021_07380, U0021_08815; acetyl-CoA acyltransferase: fadA.
(25) Butanoyl-CoA => Crotonoyl-CoA. Reaction R01175.
(26) Crotonoyl-CoA <=> (S)-3-Hydroxybutanoyl-CoA. (S)-3-Hydroxybutanoyl-CoA <=> Crotonoyl-CoA + H2O (R03026, EC 4.2.1.17). Catalysed by 3-hydroxyacyl-CoA dehydrogenase / enoyl-CoA hydratase / 3-hydroxybutyryl-CoA epimerase / enoyl-CoA isomerase: fadB.
(27) (S)-3-Hydroxybutanoyl-CoA <=> Acetoacetyl-CoA. (S)-3-Hydroxybutanoyl-CoA + NAD+ <=> Acetoacetyl-CoA + NADH + H+ (R01975, EC 1.1.1.35). Catalysed by 3-hydroxyacyl-CoA dehydrogenase / enoyl-CoA hydratase / 3-hydroxybutyryl-CoA epimerase / enoyl-CoA isomerase: fadB.
(28) Acetoacetyl-CoA <=> Acetyl-CoA. 2 Acetyl-CoA <=> CoA + Acetoacetyl-CoA (R00238, EC 2.3.1.16, 2.3.1.9). Catalysed by acetyl-CoA C-acetyltransferase: U0021_07380, U0021_08815; acetyl-CoA acyltransferase: fadA.

[Further reactions]
- Hexadecanoic acid <=> Palmitoyl-CoA. ATP + Hexadecanoic acid + CoA <=> AMP + Palmitoyl-CoA + Diphosphate (R01280, EC 6.2.1.3). Catalysed by long-chain-fatty-acid---CoA ligase: U0021_02425.
- (S)-3-Hydroxybutanoyl-CoA <=> (R)-3-Hydroxybutanoyl-CoA (R03276, EC 5.1.2.3). Catalysed by 3-hydroxyacyl-CoA dehydrogenase / enoyl-CoA hydratase / 3-hydroxybutyryl-CoA epimerase / enoyl-CoA isomerase: fadB.
- Glutaryl-CoA => Crotonoyl-CoA. Glutaryl-CoA + FAD <=> FADH2 + Crotonoyl-CoA + CO2 (R02487, EC 1.3.8.6). Catalysed by glutaryl-CoA dehydrogenase: U0021_09325.
- cis,cis-3,6-Dodecadienoyl-CoA <=> trans,cis-Lauro-2,6-dienoyl-CoA (R04756, EC 5.3.3.8). Catalysed by 3-hydroxyacyl-CoA dehydrogenase / enoyl-CoA hydratase / 3-hydroxybutyryl-CoA epimerase / enoyl-CoA isomerase: fadB.
- Primary alcohol <=> Aldehyde. Primary alcohol + NAD+ <=> Aldehyde + NADH + H+ (R00623, EC 1.1.1.1). Catalysed by S-(hydroxymethyl)glutathione dehydrogenase / alcohol dehydrogenase: U0021_07300; alcohol dehydrogenase: U0021_03605.
- Aldehyde <=> Fatty acid. Aldehyde + NAD+ + H2O <=> Fatty acid + NADH + H+ (R00631, EC 1.2.1.3). Catalysed by aldehyde dehydrogenase (NAD+): U0021_09125.

[Modules complete in this genome]
- beta-Oxidation, acyl-CoA synthesis (M00086)
